Chlorophyll biosynthesis in Oryza nivara

Class: Porphyrin-containing compound metabolism. Proteins placed by automatic annotation (unreviewed entries).

Member: protochlorophyllide reductase (EC 1.3.1.33). Genes: ONIVA04G28260 (A0A0E0H7J0), ONIVA10G16370 (A0A0E0IUP1)
  chlorophyllide a + NADP(+) = protochlorophyllide a + NADPH + H(+) [RHEA:11132]
Member: magnesium chelatase (EC 6.6.1.1). Genes: ONIVA03G24940 (A0A0E0GPP9), ONIVA03G40070 (A0A0E0GVF7)
  protoporphyrin IX + Mg(2+) + ATP + H2O = Mg-protoporphyrin IX + ADP + phosphate + 3 H(+) [RHEA:13961]
Member: glutamate-1-semialdehyde 2,1-aminomutase (EC 5.4.3.8). Genes: ONIVA08G24580 (A0A0E0IF06)
  (S)-4-amino-5-oxopentanoate = 5-aminolevulinate [RHEA:14265]
Member: magnesium-protoporphyrin IX monomethyl ester (oxidative) cyclase (EC 1.14.13.81). Genes: ONIVA01G13740 (A0A0E0FK45)
  Mg-protoporphyrin IX 13-monomethyl ester + 3 NADPH + 3 O2 + 2 H(+) = 3,8-divinyl protochlorophyllide a + 3 NADP(+) + 5 H2O [RHEA:33235]
Member: 3,8-divinyl protochlorophyllide a 8-vinyl-reductase (NADPH) (EC 1.3.1.75). Genes: ONIVA03G18410 (A0A0E0GME8)
  protochlorophyllide a + NADP(+) = 3,8-divinyl protochlorophyllide a + NADPH + H(+) [RHEA:48884]
Other members. Genes: ONIVA05G17130 (A0A0E0HEG4), ONIVA07G16110 (A0A0E0I212)
